Galactarate degradation in Budvicia aquatica

Class: Carbohydrate acid metabolism. Proteins placed by automatic annotation (unreviewed entries).

Sub-pathway: D-glycerate from galactarate
Step 1 of 3: galactarate dehydratase (EC 4.2.1.42). Genes: garD (CRN84_10135, A0A2C6DMI8), garD (CRN84_24075, A0A2C6DSJ2)
  galactarate = 5-dehydro-4-deoxy-D-glucarate + H2O [RHEA:16005]
Step 2 of 3: 2-dehydro-3-deoxyglucarate aldolase (EC 4.1.2.20). Genes: garL (CRN84_24085, A0A2C6CZR0)
  5-dehydro-4-deoxy-D-glucarate = 2-hydroxy-3-oxopropanoate + pyruvate [RHEA:27726]
  2-dehydro-3-deoxy-D-glucarate = 2-hydroxy-3-oxopropanoate + pyruvate [RHEA:10268]
  D-glyceraldehyde + pyruvate = 2-dehydro-3-deoxy-L-galactonate [RHEA:80055]
Step 3 of 3: 2-hydroxy-3-oxopropionate reductase (EC 1.1.1.60). Genes: garR (CRN84_24090, A0A2C6C759)
  (R)-glycerate + NADP(+) = 2-hydroxy-3-oxopropanoate + NADPH + H(+) [RHEA:18841]
  (R)-glycerate + NAD(+) = 2-hydroxy-3-oxopropanoate + NADH + H(+) [RHEA:18845]
Step 3 of 3: 2-hydroxy-3-oxopropionate reductase (EC 1.1.1.60). Genes: garR (CRN84_10160, A0A2C6BZX8)
  (R)-glycerate + NAD(+) = 2-hydroxy-3-oxopropanoate + NADH + H(+) [RHEA:18845]
  (R)-glycerate + NADP(+) = 2-hydroxy-3-oxopropanoate + NADPH + H(+) [RHEA:18841]
